Nitrogen metabolism in Monilinia fructicola

Class: Energy metabolism. Proteins placed by automatic annotation (unreviewed entries).

Member: glutamate synthase (NADH) (EC 1.4.1.14). Genes: EYC84_011555 (A0A5M9JBI7)
  2 L-glutamate + NAD(+) = L-glutamine + 2-oxoglutarate + NADH + H(+) [RHEA:13753]
